Organism: Cyprinodon variegatus. Proteins placed by automatic annotation (unreviewed entries).

Sub-pathway: dimethylallyl diphosphate from isopentenyl diphosphate
Step 1 of 1: isopentenyl-diphosphate Delta-isomerase (EC 5.3.3.2). Genes: ENSCVAG00000022162.1 (A0A3Q2DI79)
  isopentenyl diphosphate = dimethylallyl diphosphate [RHEA:23284]

Pathway: dimethylallyl diphosphate biosynthesis (isoprenoid biosynthesis) in Cyprinodon variegatus.
